Organism: Orientia tsutsugamushi str. Gilliam. Proteins placed by automatic annotation (unreviewed entries).

Member: enoyl-[acyl-carrier-protein] reductase (NADH) (EC 1.3.1.9). Genes: fabI (GILLIAM_02715, A0A0F3MI45)
  a 2,3-saturated acyl-[ACP] + NAD(+) = a (2E)-enoyl-[ACP] + NADH + H(+) [RHEA:10240]
Member: beta-ketoacyl-[acyl-carrier-protein] synthase I (EC 2.3.1.41); beta-ketoacyl-[acyl-carrier-protein] synthase II (EC 2.3.1.179). Genes: fabF (GILLIAM_02373, A0A2U3RF64)
  a fatty acyl-[ACP] + malonyl-[ACP] + H(+) = a 3-oxoacyl-[ACP] + holo-[ACP] + CO2 [RHEA:22836]
  (9Z)-hexadecenoyl-[ACP] + malonyl-[ACP] + H(+) = 3-oxo-(11Z)-octadecenoyl-[ACP] + holo-[ACP] + CO2 [RHEA:55040]
Other members. Genes: acpP (GILLIAM_02374, A0A2U3RF20)

Pathway: fatty acid biosynthesis (lipid metabolism) in Orientia tsutsugamushi str. Gilliam.
